Menaquinone biosynthesis in Glaciihabitans tibetensis

Class: Quinol/quinone metabolism. Proteins placed by automatic annotation (unreviewed entries).

Sub-pathway: menaquinol from 1,4-dihydroxy-2-naphthoate
Step 1 of 2: 1,4-dihydroxy-2-naphthoate polyprenyltransferase (EC 2.5.1.74). Genes: menA (B0I08_108121, A0A2T0VAG5)
  an all-trans-polyprenyl diphosphate + 1,4-dihydroxy-2-naphthoate + H(+) = a 2-demethylmenaquinol + CO2 + diphosphate [RHEA:26478]
Step 2 of 2: demethylmenaquinone methyltransferase (EC 2.1.1.163). Genes: menG (B0I08_108126, A0A2T0VA34)
  a 2-demethylmenaquinol + S-adenosyl-L-methionine = a menaquinol + S-adenosyl-L-homocysteine + H(+) [RHEA:42640]

Not placed at a step:
Member: o-succinylbenzoate synthase (EC 4.2.1.113). Genes: menC (B0I08_108117, A0A2T0VA52)
  (1R,6R)-6-hydroxy-2-succinyl-cyclohexa-2,4-diene-1-carboxylate = 2-succinylbenzoate + H2O [RHEA:10196]
Member: 2-succinyl-5-enolpyruvyl-6-hydroxy-3-cyclohexene-1-carboxylic-acid synthase (EC 2.2.1.9). Genes: menD (B0I08_108124, A0A2T0VA33)
  isochorismate + 2-oxoglutarate + H(+) = 5-enolpyruvoyl-6-hydroxy-2-succinyl-cyclohex-3-ene-1-carboxylate + CO2 [RHEA:25593]
Member: 1,4-dihydroxy-2-naphthoyl-CoA synthase (EC 4.1.3.36). Genes: menB (B0I08_108119, A0A2T0VA17)
  2-succinylbenzoyl-CoA + H(+) = 1,4-dihydroxy-2-naphthoyl-CoA + H2O [RHEA:26562]
Other members. Genes: B0I08_10984 (A0A2T0V711), B0I08_108158 (A0A2T0VA94)
